Organism: Poritiphilus flavus. Proteins placed by automatic annotation (unreviewed entries).

Member: molybdopterin adenylyltransferase (EC 2.7.7.75). Genes: GTQ38_13535 (A0A6L9EEM1)
  molybdopterin + ATP + H(+) = adenylyl-molybdopterin + diphosphate [RHEA:31331]
Member: molybdopterin molybdotransferase (EC 2.10.1.1). Genes: GTQ38_14485 (A0A6L9EEX7)
  adenylyl-molybdopterin + molybdate = Mo-molybdopterin + AMP + H(+) [RHEA:35047]
Member: GTP 3',8-cyclase (EC 4.1.99.22). Genes: moaA (GTQ38_14470, A0A6L9EFD5)
  GTP + AH2 + S-adenosyl-L-methionine = (8S)-3',8-cyclo-7,8-dihydroguanosine 5'-triphosphate + 5'-deoxyadenosine + L-methionine + A + H(+) [RHEA:49576]
Other members. Genes: moaC (GTQ38_01885, A0A6L9E820), GTQ38_14465 (A0A6L9EER5)

Pathway: molybdopterin biosynthesis (cofactor biosynthesis) in Poritiphilus flavus.
